Organism: Pleomorphomonas diazotrophica. Proteins placed by automatic annotation (unreviewed entries).

Sub-pathway: sirohydrochlorin from precorrin-2
Step 1 of 1: precorrin-2 dehydrogenase (EC 1.3.1.76). Genes: cobA (CXZ10_08150, A0A1I4UTM6)
  precorrin-2 + NAD(+) = sirohydrochlorin + NADH + 2 H(+) [RHEA:15613]

Pathway: siroheme biosynthesis (porphyrin-containing compound metabolism) in Pleomorphomonas diazotrophica.
